FAD biosynthesis in Neobacillus piezotolerans

Class: Cofactor biosynthesis. Proteins placed by automatic annotation (unreviewed entries).

Sub-pathway: FAD from FMN
Step 1 of 1: FAD synthase (EC 2.7.7.2); riboflavin kinase (EC 2.7.1.26). Genes: DRW41_03240 (A0A3D8GX00)
  FMN + ATP + H(+) = FAD + diphosphate [RHEA:17237]
  riboflavin + ATP = FMN + ADP + H(+) [RHEA:14357]
